# Monobactam biosynthesis - Candidatus Planktophila versatilis
KEGG pathway pvs00261
Organism: Candidatus Planktophila versatilis (Prokaryotes > Bacteria > Actinomycetota > Planktophila)
Derived from the reference map by orthology, which does not show that the pathway is active here.
Class: Metabolism > Biosynthesis of other secondary metabolites

[Reactions]
  L-Aspartate => 4-Phospho-L-aspartate. ATP + L-Aspartate <=> ADP + 4-Phospho-L-aspartate (R00480, EC 2.7.2.4). Catalysed by aspartate kinase: A1sIA79_06295.
  Sulfate => Adenylyl sulfate. ATP + Sulfate <=> Diphosphate + Adenylyl sulfate (R00529, EC 2.7.7.4). Catalysed by bifunctional enzyme CysN/CysC: A1sIA79_06410; sulfate adenylyltransferase subunit 2: A1sIA79_06405.
  Pyruvate + L-Aspartate 4-semialdehyde => (2S,4S)-4-Hydroxy-2,3,4,5-tetrahydrodipicolinate. L-Aspartate 4-semialdehyde + Pyruvate <=> (2S,4S)-4-Hydroxy-2,3,4,5-tetrahydrodipicolinate + H2O (R10147, EC 4.3.3.7). Catalysed by 4-hydroxy-tetrahydrodipicolinate synthase: A1sIA79_04230.
  (2S,4S)-4-Hydroxy-2,3,4,5-tetrahydrodipicolinate => 2,3,4,5-Tetrahydrodipicolinate. 2,3,4,5-Tetrahydrodipicolinate + NAD+ + H2O <=> (2S,4S)-4-Hydroxy-2,3,4,5-tetrahydrodipicolinate + NADH + H+ (R04198, EC 1.17.1.8). Catalysed by 4-hydroxy-tetrahydrodipicolinate reductase: A1sIA79_04255.
  (2S,4S)-4-Hydroxy-2,3,4,5-tetrahydrodipicolinate => 2,3,4,5-Tetrahydrodipicolinate. 2,3,4,5-Tetrahydrodipicolinate + NADP+ + H2O <=> (2S,4S)-4-Hydroxy-2,3,4,5-tetrahydrodipicolinate + NADPH + H+ (R04199, EC 1.17.1.8). Catalysed by 4-hydroxy-tetrahydrodipicolinate reductase: A1sIA79_04255.

[Other genes on the map]
  A1sIA79_06290: aspartate-semialdehyde dehydrogenase [K00133; EC 1.2.1.11]
